L-phenylalanine biosynthesis in Solirubrobacter pauli

Class: Amino-acid biosynthesis. Proteins placed by automatic annotation (unreviewed entries).

Sub-pathway: phenylpyruvate from prephenate
Step 1 of 1: prephenate dehydratase (EC 4.2.1.51). Genes: C8N24_2277 (A0A660LHY3)
  prephenate + H(+) = 3-phenylpyruvate + CO2 + H2O [RHEA:21648]
